Organism: Mesorhizobium loti. Proteins placed by automatic annotation (unreviewed entries).

Sub-pathway: D-ribose 5-phosphate from beta-D-ribopyranose
Step 2 of 2: ribokinase (EC 2.7.1.15). Genes: rbsK (AU467_19925, A0A101KTL3), rbsK (AU467_13185, A0A101KWD6), rbsK (AU467_25415, A0A124GG48), rbsK (C8D77_1011279, A0A8E2WHQ0), rbsK (C8D77_102597, A0A8E2WI24), rbsK (C8D77_10969, A0A8E3B3Q3), rbsK (C8D77_101328, A0A8E3B6S2)
  D-ribose + ATP = D-ribose 5-phosphate + ADP + H(+) [RHEA:13697]

Pathway: D-ribose degradation (carbohydrate metabolism) in Mesorhizobium loti.
